One subsystem of EMBL GEMs Runella zeae DSM 19591, a genome-scale metabolic model of Runella zeae DSM 19591: 6 reactions and 5 genes.
The model file names no subsystems; reactions are grouped by the subsystem or pathway that their identifiers have in BiGG, VMH, KEGG or MetaCyc, so a group may be only a fragment of its pathway.

- L-Alanine + H2O + NAD+ => H+ + NADH + Ammonium + Pyruvate in the cytosol. L-alanine dehydrogenase (EC 1.4.1.1), encoded by WP_028664611.1.
- L-Aspartate 4-semialdehyde + H+ + NADPH + Putrescine => H2O + NADP+ + Carboxyspermidine in the cytosol. Carboxyspermidine dehydrogenase (EC 1.5.1.43), encoded by WP_028668039.1.
- H+ + Carboxyspermidine => CO2 + Spermidine in the cytosol. Carboxynorspermidine decarboxylase (EC 4.1.1.96), encoded by WP_028667478.1.
- L-Glutamate 5-semialdehyde + H2O + NAD+ => L-Glutamate + 2 H+ + NADH in the cytosol. PUTA3 (EC 1.2.1.88), encoded by WP_028664201.1.
- N2-Acetyl-L-ornithine + L-Glutamate <=> N-Acetyl-L-glutamate + Ornithine in the cytosol. Ornithine transacetylase (EC 2.3.1.35), encoded by WP_037328269.1.
- L-Homoserine + O-Phospho-L-serine => O-Phospho-L-homoserine + L-Serine in the cytosol. Phosphoserine:homoserine phosphotransferase, no gene assigned.

Subsystem: Amino Acid Metabolism